One subsystem of EMBL GEMs Halomonas muralis DSM 14789, a genome-scale metabolic model of Halomonas muralis DSM 14789: 3 reactions and 2 genes.
The model file names no subsystems; reactions are grouped by the subsystem or pathway that their identifiers have in BiGG, VMH, KEGG or MetaCyc, so a group may be only a fragment of its pathway.

1. Fatty acid  CoA ligase  hexadecanoate, EC 6.2.1.3
   ATP + CoA + Hexadecanoate (n-C16:0) -> AMP + Palmitoyl-CoA (n-C16:0CoA) + Diphosphate  (cytosol)
   Genes: WP_089725069.1 or WP_089725726.1

2. Fatty acid  CoA ligase  hexadecenoate
   ATP + CoA + Hexadecenoate (n-C16:1) -> AMP + Hexadecenoyl-CoA (n-C16:1CoA) + Diphosphate  (cytosol)
   Genes: WP_089725069.1 or WP_089725726.1

3. Fatty acid  CoA ligase  octadecenoate
   ATP + CoA + Octadecenoate (n-C18:1) -> AMP + Octadecenoyl-CoA (n-C18:1CoA) + Diphosphate  (cytosol)
   Genes: WP_089725069.1 or WP_089725726.1

Genes: WP_089725069.1, WP_089725726.1

Subsystem: Fatty acid activation